Organism: Pacificitalea manganoxidans DY25, genome GCF_002504165.1 (Alphaproteobacteria); 9 of 12 orthologous groups of one pathway present.

- AtpA, FoF1-type ATP synthase, alpha subunit (COG0056; EC 7.1.2.2): CBW24_RS12380 (WP_088663635.1, 512 aa)
- AtpD, FoF1-type ATP synthase, beta subunit (COG0055; EC 7.1.2.2): CBW24_RS12370 (WP_088663637.1, 474 aa)
- AtpG, FoF1-type ATP synthase, gamma subunit (COG0224; EC 7.1.2.2): CBW24_RS12375 (WP_088663636.1, 293 aa)
- AtpH, FoF1-type ATP synthase, delta subunit (COG0712; EC 7.1.2.2): CBW24_RS12385 (WP_097373770.1, 186 aa)
- AtpC, FoF1-type ATP synthase, epsilon subunit (COG0355; EC 7.1.2.2): CBW24_RS12365 (WP_088663638.1, 139 aa)
- AtpB, FoF1-type ATP synthase, membrane subunit a (COG0356; EC 7.1.2.2): CBW24_RS02530 (WP_088662591.1, 236 aa)
- AtpF, FoF1-type ATP synthase, membrane subunit b or b' (COG0711; EC 7.1.2.2): CBW24_RS02540 (WP_088662420.1, 191 aa), CBW24_RS02545 (WP_097372573.1, 189 aa)
- AtpE, FoF1-type ATP synthase, membrane subunit c/Archaeal/vacuolar-type H+-ATPase, subunit K (COG0636; EC 7.1.2.2): CBW24_RS02535 (WP_088662421.1, 78 aa)
- AtpZ, FoF1-type ATP synthase AtpZ/Atp1/AtpQ subunit, putative Ca2+/Mg2+ transporter (COG5336; EC 7.1.2.2): CBW24_RS02525 (WP_088662422.1, 112 aa)
Not found in this genome: AtpI (COG3312), Atp1 (COG5756), AtpR (COG5757)

Pathway or system: FoF1-type ATP synthase.
